1-deoxy-D-xylulose 5-phosphate biosynthesis in Martelella alba

Class: Metabolic intermediate biosynthesis. Proteins placed by automatic annotation (unreviewed entries).

Sub-pathway: 1-deoxy-D-xylulose 5-phosphate from D-glyceraldehyde 3-phosphate and pyruvate
Step 1 of 1: 1-deoxy-D-xylulose-5-phosphate synthase (EC 2.2.1.7). Genes: dxs (FJU08_15905, A0A506U6W4)
  D-glyceraldehyde 3-phosphate + pyruvate + H(+) = 1-deoxy-D-xylulose 5-phosphate + CO2 [RHEA:12605]
